Organism: Homo sapiens
Evidence: text mining, prediction, high-throughput screens or automatic expansion of pathway diagrams; not curated as such by hand

Text-mined or predicted regulation:
PRKCD (Protein kinase C delta type) acts on [this gene product] [Sparser; PMID 31784636]
PRKCE (Protein kinase C epsilon type) acts on [this gene product] [Sparser; PMID 31784636]
PRKCG (Protein kinase C gamma type) acts on [this gene product] [Sparser; PMID 26270583]
Transcription factors without a cited paper, each regulates transcription of [this gene product]: CTCF, GATA3 [PAZAR, DoRothEA confidence D]; CTCFL, CXXC4, E2F6, ETV1, FOXP2, HBP1, HMGN3, MAF, MXI1, MYCN, PAX5, SREBF2, THAP1, YY1, ZFX [ReMap, DoRothEA confidence D]; EGR1 [PAZAR, ReMap, DoRothEA confidence B]; NRF1 [HOCOMOCO, ReMap, DoRothEA confidence C]; REST [ENCODE-proximal, ReMap, DoRothEA confidence D]
Phosphorylation at Ser170 by PRKCD [Sparser; PMID 31784636]; PRKCE [Sparser; PMID 31784636]
Phosphorylation at Ser831 by PRKCG [Sparser; PMID 26270583]

Target: PSD
Identifier: A5PKW4
Protein name: PH and SEC7 domain-containing protein 1